# Cellular respiration > oxidative phosphorylation > cytochrome c > CCM cytochrome c maturation system (system I) > heme chaperone (CcmE)

Organism: Chara braunii
Source: MapMan bin assignment (PLAZA 5.0)

Genes assigned to this bin (2):
- CBR_g49935
- CBR_g49937

Identifier: 2.4.4.2.2
Parent bin: Cellular respiration > oxidative phosphorylation > cytochrome c > CCM cytochrome c maturation system (system I)
